1,4-dihydroxy-2-naphthoate biosynthesis in Halobacillus mangrovi

Class: Quinol/quinone metabolism. Proteins placed by automatic annotation (unreviewed entries).

Sub-pathway: 1,4-dihydroxy-2-naphthoate from chorismate
Step 1 of 7: isochorismate synthase (EC 5.4.4.2). Genes: menF (HM131_07650, A0A1W5ZTX5)
  chorismate = isochorismate [RHEA:18985]
Step 2 of 7: 2-succinyl-5-enolpyruvyl-6-hydroxy-3-cyclohexene-1-carboxylic-acid synthase (EC 2.2.1.9). Genes: menD (HM131_07655, A0A1W5ZTV0)
  isochorismate + 2-oxoglutarate + H(+) = 5-enolpyruvoyl-6-hydroxy-2-succinyl-cyclohex-3-ene-1-carboxylate + CO2 [RHEA:25593]
Step 3 of 7: 2-succinyl-6-hydroxy-2,4-cyclohexadiene-1-carboxylate synthase (EC 4.2.99.20). Genes: menH (HM131_07660, A0A1W5ZTZ5)
  5-enolpyruvoyl-6-hydroxy-2-succinyl-cyclohex-3-ene-1-carboxylate = (1R,6R)-6-hydroxy-2-succinyl-cyclohexa-2,4-diene-1-carboxylate + pyruvate [RHEA:25597]
Step 5 of 7: o-succinylbenzoate--CoA ligase (EC 6.2.1.26). Genes: menE (HM131_07670, A0A1W5ZTW2)
  2-succinylbenzoate + ATP + CoA = 2-succinylbenzoyl-CoA + AMP + diphosphate [RHEA:17009]
Step 6 of 7: 1,4-dihydroxy-2-naphthoyl-CoA synthase (EC 4.1.3.36). Genes: menB (HM131_07665, A0A1W5ZTX2)
  2-succinylbenzoyl-CoA + H(+) = 1,4-dihydroxy-2-naphthoyl-CoA + H2O [RHEA:26562]

Not placed at a step:
Other members. Genes: HM131_07675 (A0A1W5ZTU6)
